# VEGF signaling pathway - Vidua macroura (Pin-tailed whydah)
KEGG pathway vmc04370
Organism: Vidua macroura (Pin-tailed whydah) (Eukaryotes > Animals > Birds > Passeriformes)
Genes are placed on KEGG's reference pathway by orthology. The organism may not use every step.
Only part of this genome's gene assignments is listed here.
Class: Environmental Information Processing > Signal transduction

Interactions and regulation (reference wiring, genes placed by orthology):
VEGFA activates KDR.
KDR activates PLCG1/PLCG2/128812337 [PLCG1], SHC2, PTK2, PXN, CDC42, PIK3CB group (PIK3CB, PIK3CA, PIK3CD, PIK3R3, PIK3R2, PIK3R1) and SRC.
PLCG1/PLCG2/128812337 [PLCG1] activates PPP3CA group (PPP3CA, PPP3CB, PPP3CC, PPP3R1) and PLA2G4F/128808613 [PLA2G4]/128808995 [PLA2G4] via Calcium cation.
PLCG1/PLCG2/128812337 [PLCG1] activates PRKCA/PRKCB via Diacylglycerol.
PRKCA/PRKCB activates RAF1.
PRKCA/PRKCB activates SPHK1 by phosphorylation.
SPHK1 acts indirectly on KRAS/NRAS.
KRAS/NRAS activates RAF1.
RAF1 activates MAP2K1/MAP2K2 by phosphorylation.
MAP2K1/MAP2K2 activates MAPK1 by phosphorylation.
MAPK1 activates PLA2G4F/128808613 [PLA2G4]/128808995 [PLA2G4].
PPP3CA group activates NFATC2 by dephosphorylation.
NFATC2 induces expression of PTGS2.
SRC activates PIK3CB group.
PIK3CB group activates RAC1 and AKT3/AKT1 via Phosphatidylinositol-3,4,5-trisphosphate.
AKT3/AKT1 inhibits CASP9 by phosphorylation.
CDC42 activates MAPK12 group (MAPK12, MAPK11, MAPK14, MAPK13).
MAPK12 group activates MAPKAPK2/MAPKAPK3 by phosphorylation.

Genes:
PIK3CB (128812182): phosphatidylinositol-4,5-bisphosphate 3-kinase catalytic subunit alpha/beta/delta [K00922; EC 2.7.1.153]
PIK3CA (128812445): phosphatidylinositol-4,5-bisphosphate 3-kinase catalytic subunit alpha/beta/delta [K00922; EC 2.7.1.153]
PIK3CD (128818206): phosphatidylinositol-4,5-bisphosphate 3-kinase catalytic subunit alpha/beta/delta [K00922; EC 2.7.1.153]
128812337: phosphatidylinositol phospholipase C, gamma-1 [K01116; EC 3.1.4.11]
PLCG1 (128815939): phosphatidylinositol phospholipase C, gamma-1 [K01116; EC 3.1.4.11]
PIK3R3 (128811254): phosphoinositide-3-kinase regulatory subunit alpha/beta/delta [K02649]
PIK3R2 (128819196): phosphoinositide-3-kinase regulatory subunit alpha/beta/delta [K02649]
PIK3R1 (128821768): phosphoinositide-3-kinase regulatory subunit alpha/beta/delta [K02649]
PRKCA (128816758): classical protein kinase C alpha type [K02677; EC 2.7.11.13]
PPP3CA (128806434): serine/threonine-protein phosphatase 2B catalytic subunit [K04348; EC 3.1.3.16]
PPP3CB (128811051): serine/threonine-protein phosphatase 2B catalytic subunit [K04348; EC 3.1.3.16]
PPP3CC (128820141): serine/threonine-protein phosphatase 2B catalytic subunit [K04348; EC 3.1.3.16]
RAF1 (128813901): RAF proto-oncogene serine/threonine-protein kinase [K04366; EC 2.7.11.1]
MAP2K1 (128813326): mitogen-activated protein kinase kinase 1 [K04368; EC 2.7.12.2]
MAP2K2 (128819344): mitogen-activated protein kinase kinase 2 [K04369; EC 2.7.12.2]
MAPK1 (128816202): mitogen-activated protein kinase 1/3 [K04371; EC 2.7.11.24]
RAC1 (128815248): Ras-related C3 botulinum toxin substrate 1 [K04392]
CDC42 (128818395): cell division control protein 42 [K04393]
CASP9 (128818439): caspase 9 [K04399; EC 3.4.22.62]
MAPK12 (128807097): p38 MAP kinase [K04441; EC 2.7.11.24]
MAPK11 (128807098): p38 MAP kinase [K04441; EC 2.7.11.24]
MAPK14 (128818712): p38 MAP kinase [K04441; EC 2.7.11.24]
MAPK13 (128818763): p38 MAP kinase [K04441; EC 2.7.11.24]
MAPKAPK2 (128818679): mitogen-activated protein kinase-activated protein kinase 2 [K04443; EC 2.7.11.1]
MAPKAPK3 (128813933): mitogen-activated protein kinase-activated protein kinase 3 [K04444; EC 2.7.11.1]
AKT3 (128804634): RAC serine/threonine-protein kinase [K04456; EC 2.7.11.1]
AKT1 (128808871): RAC serine/threonine-protein kinase [K04456; EC 2.7.11.1]
SPHK1 (128816884): sphingosine kinase [K04718; EC 2.7.1.91]
KDR (128806698): kinase insert domain protein receptor [K05098; EC 2.7.10.1]
VEGFA (128804860): vascular endothelial growth factor A [K05448]
SRC (128815840): tyrosine-protein kinase Src [K05704; EC 2.7.10.2]
PTK2 (128806731): focal adhesion kinase 1 [K05725; EC 2.7.10.2]
PXN (128816128): paxillin [K05760]
PLCG2 (128812674): phosphatidylinositol phospholipase C, gamma-2 [K05859; EC 3.1.4.11]
PPP3R1 (128805468): serine/threonine-protein phosphatase 2B regulatory subunit [K06268]
KRAS (128807384): GTPase KRas [K07827]
NRAS (128818685): GTPase NRas [K07828]
PTGS2 (128811720): prostaglandin-endoperoxide synthase 2 [K11987; EC 1.14.99.1]
128808613: cytosolic phospholipase A2 epsilon-like [K16342; EC 3.1.1.4]
PLA2G4F (128808733): LOW QUALITY PROTEIN: cytosolic phospholipase A2 zeta [K16342; EC 3.1.1.4]
128808995: cytosolic phospholipase A2 epsilon-like [K16342; EC 3.1.1.4]
NFATC2 (128815991): nuclear factor of activated T-cells, cytoplasmic 2 [K17332]
SHC2 (128819513): SHC-transforming protein 2 [K17447]
PRKCB (128815528): classical protein kinase C beta type [K19662; EC 2.7.11.13]
